# Nucleotide excision repair - Coxiella burnetii RSA 331
KEGG pathway cbs03420
Organism: Coxiella burnetii RSA 331 (Prokaryotes > Bacteria > other Gammaproteobacteria > Coxiella)
Genes are placed on KEGG's reference pathway by orthology. The organism may not use every step.
Class: Genetic Information Processing > Replication and repair

## Genes
- mfd (COXBURSA331_A1299): transcription-repair coupling factor [K03723; EC 5.6.2.4]
- uvrA (COXBURSA331_A0375): excinuclease ABC, A subunit [K03701]
- uvrB (COXBURSA331_A0631): excinuclease ABC, B subunit [K03702]
- uvrC (COXBURSA331_A1334): excinuclease ABC, C subunit [K03703]
- uvrD (COXBURSA331_A0029): DNA helicase II [K03657; EC 5.6.2.4]
- polA (COXBURSA331_A1992): DNA polymerase I [K02335; EC 2.7.7.7]
- ligA (COXBURSA331_A0655): DNA ligase, NAD-dependent [K01972; EC 6.5.1.2]
